Organism: Parazoarcus communis. Proteins placed by automatic annotation (unreviewed entries).

Sub-pathway: UDP-alpha-D-glucuronate from UDP-alpha-D-glucose
Step 1 of 1: UDP-glucose 6-dehydrogenase (EC 1.1.1.22). Genes: CEW83_00580 (A0A2U8GKJ5), CEW83_18780 (A0A2U8GUS6)
  UDP-alpha-D-glucose + 2 NAD(+) + H2O = UDP-alpha-D-glucuronate + 2 NADH + 3 H(+) [RHEA:23596]

Pathway: UDP-alpha-D-glucuronate biosynthesis (nucleotide-sugar biosynthesis) in Parazoarcus communis.
